Streptomyces clavuligerus F1D26

Carbohydrate-active enzymes of this genome, by CAZy family (locus or protein name [GenBank protein]).
Taxonomy ID: 1901
Lineage: cellular organisms; Bacteria; Bacillati; Actinomycetota; Actinomycetes; Kitasatosporales; Streptomycetaceae; Streptomyces
Glycoside Hydrolases (GH) in 76 proteins; GlycosylTransferases (GT) in 52 proteins; Polysaccharide Lyases (PL) in 5 proteins; Carbohydrate Esterases (CE) in 8 proteins; Auxiliary Activitys (AA) in 5 proteins; Carbohydrate-Binding Modules (CBM) in 49 proteins

GH1
  I3J16_04590 [QPM04313.1]
GH3
  I3J16_19010 [QPM06862.1]
  I3J16_08380 [QPM04991.1]
GH4
  I3J16_19425 [QPM06936.1]
  I3J16_26900 [QPM08252.1]
GH6
  I3J16_18640 [QPM06804.1]
GH13
  I3J16_21225 [QPM07248.1]
  I3J16_04565 (TreY) [QPM04309.1]
  I3J16_07190 [QPM04777.1]
  I3J16_07195 (TreS) [QPM04778.1]
  I3J16_21205 [QPM07244.1]
GH13+CBM41+CBM41+CBM48+GH13
  I3J16_21230 (PulA) [QPM07249.1]
GH15
  I3J16_23095 [QPM07579.1]
  I3J16_23370 [QPM08875.1]
GH16+CBM13
  I3J16_28810 [QPM09530.1]
GH18
  I3J16_26505 [QPM08184.1]
  I3J16_09025 [QPM05098.1]
GH18+CBM13+CBM5
  I3J16_28910 [QPM09110.1]
GH18+CBM5
  I3J16_27740 [QPM08404.1]
  I3J16_18720 [QPM08783.1]
GH20
  I3J16_18290 [QPM06745.1]
  I3J16_09950 [QPM05266.1]
GH23
  I3J16_12945 [QPM08692.1]
GH25
  I3J16_29835 [QPM09279.1]
  I3J16_08175 [QPM04954.1]
GH26
  I3J16_16470 [QPM06425.1]
  I3J16_16465 [QPM08741.1]
GH27+CBM51
  I3J16_26710 [QPM08219.1]
  I3J16_03155 [QPM04058.1]
GH27+CBM51+CBM51
  I3J16_14770 [QPM06120.1]
GH28
  I3J16_03145 [QPM04056.1]
  I3J16_03135 [QPM04054.1]
GH29
  I3J16_29205 [QPM09163.1]
GH29+CBM32
  I3J16_03130 [QPM04053.1]
GH31
  I3J16_25110 [QPM07933.1]
GH35
  I3J16_22345 [QPM07447.1]
GH36
  I3J16_02770 [QPM03988.1]
GH38
  I3J16_26895 [QPM08251.1]
GH46
  I3J16_03995 (fragment) [QPM08540.1]
GH75
  I3J16_03820 [QPM04179.1]
GH77
  I3J16_19470 (MalQ) [QPM06945.1]
GH89+CBM108
  I3J16_21240 [QPM08832.1]
GH95
  I3J16_03690 [QPM08534.1]
  I3J16_04345 [QPM04269.1]
GH97
  I3J16_06675 [QPM04681.1]
GH101
  I3J16_22340 [QPM07446.1]
GH109
  I3J16_25765 [QPM08052.1]
GH113
  I3J16_26560 [QPM08195.1]
GH171
  I3J16_23700 [QPM07680.1]
GH178
  I3J16_20740 [QPM07168.1]
GH184
  I3J16_16130 [QPM06363.1]
GHnc
  I3J16_09400 [QPM05170.1]
  I3J16_08655 [QPM05034.1]
  I3J16_23220 [QPM07601.1]
  I3J16_29225 [QPM09167.1]
  I3J16_20680 [QPM08817.1]
  I3J16_09185 [QPM05130.1]
  I3J16_01060 [QPM03692.1]
  I3J16_11300 [QPM05502.1]
GHnc+CBM50
  I3J16_17540 [QPM06611.1]
  I3J16_23470 [QPM07643.1]
  I3J16_17545 [QPM06612.1]
  I3J16_01900 [QPM03840.1]
GT1
  I3J16_27085 [QPM08284.1]
  I3J16_29045 [QPM09134.1]
  I3J16_04525 (MgT) [QPM04302.1]
GT2
  I3J16_29890 [QPM09289.1]
  I3J16_26570 [QPM08197.1]
  I3J16_12060 [QPM05638.1]
  I3J16_09895 [QPM05255.1]
  I3J16_16475 [QPM06426.1]
  I3J16_00800 [QPM08481.1]
  I3J16_18650 [QPM06806.1]
  I3J16_15540 [QPM06259.1]
  I3J16_00810 [QPM03651.1]
  I3J16_26810 [QPM08237.1]
  I3J16_17990 [QPM06696.1]
  I3J16_24960 [QPM07906.1]
  I3J16_01160 [QPM03709.1]
  I3J16_17930 [QPM06685.1]
  I3J16_26390 [QPM08163.1]
GT4
  I3J16_04160 [QPM08544.1]
  I3J16_23360 [QPM07624.1]
  I3J16_07495 [QPM04830.1]
  I3J16_12685 (MshA) [QPM05754.1]
  I3J16_23475 [QPM07644.1]
  I3J16_19750 [QPM06995.1]
  I3J16_09440 [QPM05177.1]
  I3J16_23920 [QPM07720.1]
  I3J16_00280 [QPM08470.1]
  I3J16_02320 [QPM03912.1]
  I3J16_01885 (GlgA) [QPM03837.1]
  I3J16_19730 [QPM06991.1]
  I3J16_00315 [QPM08471.1]
  I3J16_24515 [QPM07822.1]
  I3J16_20730 [QPM07166.1]
  I3J16_21685 [QPM07330.1]
GT20
  I3J16_12490 [QPM05719.1]
GT28
  I3J16_21940 (MurG) [QPM07375.1]
GT35
  I3J16_07185 (GlgP) [QPM04776.1]
GT39
  I3J16_17275 [QPM06563.1]
GT51
  I3J16_09135 [QPM05120.1]
  I3J16_01030 [QPM03686.1]
  I3J16_15840 [QPM06311.1]
  I3J16_18550 [QPM08778.1]
  I3J16_14295 [QPM08705.1]
GT81
  I3J16_12500 [QPM05721.1]
GT119
  I3J16_21935 (FtsW) [QPM07374.1]
  I3J16_19705 (RodA) [QPM06986.1]
  I3J16_13995 [QPM05987.1]
  I3J16_08090 [QPM04938.1]
GT121
  I3J16_09430 [QPM05175.1]
GTnc
  I3J16_11915 [QPM08678.1]
  I3J16_09715 [QPM05226.1]
  I3J16_15315 [QPM06218.1]
PL8
  I3J16_06540 [QPM04659.1]
PL12
  I3J16_00290 [QPM03560.1]
PL31
  I3J16_00770 [QPM03645.1]
PL38
  I3J16_24850 [QPM07884.1]
PLnc
  I3J16_12675 [QPM05753.1]
CE4
  I3J16_11905 [QPM05611.1]
  I3J16_01605 [QPM03787.1]
  I3J16_01775 [QPM03817.1]
CE7
  I3J16_00640 [QPM03620.1]
CE9
  I3J16_12460 (NagA) [QPM05713.1]
CE14
  I3J16_09525 (McA) [QPM05193.1]
  I3J16_08905 (MshB) [QPM05075.1]
CEnc
  I3J16_30015 [QPM09314.1]
AA10
  I3J16_18670 [QPM06809.1]
  I3J16_23590 [QPM07662.1]
  I3J16_01320 [QPM03738.1]
  I3J16_11665 [QPM05571.1]
  I3J16_29705 [QPM09253.1]
CBM2+GH18
  I3J16_07475 [QPM08597.1]
CBM3+GHnc
  I3J16_28405 [QPM09024.1]
CBM6
  I3J16_02685 [QPM03972.1]
  I3J16_03375 [QPM08531.1]
CBM12
  I3J16_01280 [QPM03730.1]
CBM12+GH19
  I3J16_11250 [QPM05494.1]
  I3J16_11255 [QPM05495.1]
CBM13
  I3J16_29780 [QPM09268.1]
  I3J16_03495 [QPM04117.1]
  I3J16_28795 [QPM09091.1]
  I3J16_19015 [QPM06863.1]
  I3J16_00780 [QPM03647.1]
  I3J16_26290 [QPM08145.1]
  I3J16_03170 [QPM04060.1]
  I3J16_28075 [QPM08467.1]
  I3J16_07145 [QPM04768.1]
  I3J16_30660 [QPM09431.1]
  I3J16_09110 [QPM05115.1]
CBM16+GH18
  I3J16_06030 [QPM04571.1]
  I3J16_09295 [QPM05150.1]
CBM35
  I3J16_12445 [QPM05710.1]
CBM35+CBM35
  I3J16_15870 [QPM08734.1]
CBM35+GH105
  I3J16_03460 [QPM04111.1]
CBM35+GH28
  I3J16_03450 [QPM04109.1]
CBM35+GH5
  I3J16_00630 [QPM03618.1]
CBM48+GH13
  I3J16_04560 (GlgX) [QPM04308.1]
  I3J16_04595 (TreZ) [QPM04314.1]
  I3J16_07205 (GlgB) [QPM08593.1]
CBM50
  I3J16_02765 [QPM03987.1]
  I3J16_27890 [QPM08431.1]
CBM57
  I3J16_27560 [QPM08372.1]
CBMnc
  I3J16_15595 [QPM06270.1]
CBMnc+GH92
  I3J16_04790 [QPM08560.1]